# Folate biosynthesis - Phyllobacterium zundukense
KEGG pathway pht00790
Organism: Phyllobacterium zundukense (Prokaryotes > Bacteria > Alphaproteobacteria > Phyllobacterium)
The steps and any description are KEGG's general ones. This genome's genes are matched to them by orthology.
Class: Metabolism > Metabolism of cofactors and vitamins

PreQ1 biosynthesis, GTP => 7-Aminomethyl-7-deazaguanine (module M00988, complete in this genome)
1. GTP => Formamidopyrimidine nucleoside triphosphate. GTP + H2O <=> Formamidopyrimidine nucleoside triphosphate (R00428, EC 3.5.4.16). Catalysed by GTP cyclohydrolase IA: BLM14_10030.
2. Formamidopyrimidine nucleoside triphosphate => 2,5-Diaminopyrimidine nucleoside triphosphate. Formamidopyrimidine nucleoside triphosphate + H2O <=> 2,5-Diaminopyrimidine nucleoside triphosphate + Formate (R05046, EC 3.5.4.16). Catalysed by GTP cyclohydrolase IA: BLM14_10030.
3. 2,5-Diaminopyrimidine nucleoside triphosphate <=> 2,5-Diamino-6-(5'-triphosphoryl-3',4'-trihydroxy-2'-oxopentyl)-amino-4-oxopyrimidine (R05048, EC 3.5.4.16). Catalysed by GTP cyclohydrolase IA: BLM14_10030.
4. 2,5-Diamino-6-(5'-triphosphoryl-3',4'-trihydroxy-2'-oxopentyl)-amino-4-oxopyrimidine => 7,8-Dihydroneopterin 3'-triphosphate. 7,8-Dihydroneopterin 3'-triphosphate + H2O <=> 2,5-Diamino-6-(5'-triphosphoryl-3',4'-trihydroxy-2'-oxopentyl)-amino-4-oxopyrimidine (R04639, EC 3.5.4.16). Catalysed by GTP cyclohydrolase IA: BLM14_10030.
5. 7,8-Dihydroneopterin 3'-triphosphate => 6-Carboxy-5,6,7,8-tetrahydropterin. 7,8-Dihydroneopterin 3'-triphosphate + H2O <=> 6-Carboxy-5,6,7,8-tetrahydropterin + Acetaldehyde + Triphosphate (R09959, EC 4.1.2.50). Catalysed by 6-pyruvoyltetrahydropterin/6-carboxytetrahydropterin synthase: BLM14_19290.
6. 6-Carboxy-5,6,7,8-tetrahydropterin => 7-Carboxy-7-carbaguanine. 6-Carboxy-5,6,7,8-tetrahydropterin <=> 7-Carboxy-7-carbaguanine + Ammonia (R10002, EC 4.3.99.3). Catalysed by 7-carboxy-7-deazaguanine synthase: BLM14_19295.
7. 7-Carboxy-7-carbaguanine => 7-Cyano-7-carbaguanine. 2 ATP + Ammonia + 7-Carboxy-7-carbaguanine <=> 2 AMP + 2 Diphosphate + 7-Cyano-7-carbaguanine (R09978, EC 6.3.4.20). Catalysed by 7-cyano-7-deazaguanine synthase: BLM14_19300.
8. 7-Cyano-7-carbaguanine => 7-Aminomethyl-7-carbaguanine. 7-Aminomethyl-7-carbaguanine + 2 NADP+ <=> 7-Cyano-7-carbaguanine + 2 NADPH + 2 H+ (R07605, EC 1.7.1.13). Catalysed by 7-cyano-7-deazaguanine reductase: BLM14_19285.

Molybdenum cofactor biosynthesis, GTP => molybdenum cofactor (module M00880, complete in this genome)
1. GTP => (8S)-3',8-Cyclo-7,8-dihydroguanosine 5'-triphosphate. GTP + S-Adenosyl-L-methionine + Reduced acceptor <=> (8S)-3',8-Cyclo-7,8-dihydroguanosine 5'-triphosphate + 5'-Deoxyadenosine + L-Methionine + Acceptor (R09394, EC 4.1.99.22). Catalysed by GTP 3',8-cyclase: BLM14_06105.
2. (8S)-3',8-Cyclo-7,8-dihydroguanosine 5'-triphosphate => Precursor Z. (8S)-3',8-Cyclo-7,8-dihydroguanosine 5'-triphosphate + H2O <=> Precursor Z + Diphosphate (R11372, EC 4.6.1.17). Catalysed by cyclic pyranopterin monophosphate synthase: BLM14_08330.
3. Precursor Z => Molybdopterin. Precursor Z + 2 Thiocarboxy-[sulfur-carrier protein] <=> Molybdopterin + 2 Sulfur-carrier protein (R09395, EC 2.8.1.12). Catalysed by molybdopterin synthase catalytic subunit: BLM14_11215.
4. Molybdopterin => Adenylated molybdopterin. ATP + Molybdopterin <=> Diphosphate + Adenylated molybdopterin (R09726, EC 2.7.7.75). Catalysed by molybdopterin adenylyltransferase: BLM14_13355.
5. Adenylated molybdopterin => Molybdoenzyme molybdenum cofactor. Adenylated molybdopterin + Molybdate <=> Molybdoenzyme molybdenum cofactor + AMP + H2O (R09735, EC 2.10.1.1). Catalysed by molybdopterin molybdotransferase: BLM14_08325.

Tetrahydrofolate biosynthesis, GTP => THF (module M00126, partly present)
1. GTP => Formamidopyrimidine nucleoside triphosphate. Reaction R00428 (BLM14_10030), as in step 1 of module M00988.
2. Formamidopyrimidine nucleoside triphosphate => 2,5-Diaminopyrimidine nucleoside triphosphate. Reaction R05046 (BLM14_10030), as in step 2 of module M00988.
3. 2,5-Diaminopyrimidine nucleoside triphosphate => 2,5-Diamino-6-(5'-triphosphoryl-3',4'-trihydroxy-2'-oxopentyl)-amino-4-oxopyrimidine. Reaction R05048 (BLM14_10030), as in step 3 of module M00988.
4. 2,5-Diamino-6-(5'-triphosphoryl-3',4'-trihydroxy-2'-oxopentyl)-amino-4-oxopyrimidine => 7,8-Dihydroneopterin 3'-triphosphate. Reaction R04639 (BLM14_10030), as in step 4 of module M00988.
5. 7,8-Dihydroneopterin 3'-triphosphate => Dihydroneopterin phosphate. Reaction R04638. No gene is listed for this step.
6. Dihydroneopterin phosphate => 7,8-Dihydroneopterin. Reaction R04621. No gene is listed for this step.
7. 7,8-Dihydroneopterin => 6-(Hydroxymethyl)-7,8-dihydropterin. Reaction R03504. No gene is listed for this step.
8. 6-(Hydroxymethyl)-7,8-dihydropterin => 6-Hydroxymethyl-7,8-dihydropterin diphosphate. ATP + 6-(Hydroxymethyl)-7,8-dihydropterin <=> AMP + 6-Hydroxymethyl-7,8-dihydropterin diphosphate (R03503, EC 2.7.6.3). Catalysed by 2-amino-4-hydroxy-6-hydroxymethyldihydropteridine diphosphokinase: BLM14_06305.
9. From the product of step 7: 6-(Hydroxymethyl)-7,8-dihydropterin => Dihydropteroate. 6-(Hydroxymethyl)-7,8-dihydropterin + 4-Aminobenzoate <=> Dihydropteroate + H2O (R03066, EC 2.5.1.15). Catalysed by dihydropteroate synthase: BLM14_06300.
10. From the product of step 8: 6-Hydroxymethyl-7,8-dihydropterin diphosphate => Dihydropteroate. 6-Hydroxymethyl-7,8-dihydropterin diphosphate + 4-Aminobenzoate <=> Diphosphate + Dihydropteroate (R03067, EC 2.5.1.15). Catalysed by dihydropteroate synthase: BLM14_06300.
11. Dihydropteroate => Dihydrofolate. ATP + Dihydropteroate + L-Glutamate <=> ADP + Orthophosphate + Dihydrofolate (R02237, EC 6.3.2.12, 6.3.2.17). Catalysed by dihydrofolate synthase / folylpolyglutamate synthase: BLM14_18690.
12. Dihydrofolate <=> Tetrahydrofolate. Tetrahydrofolate + NAD+ <=> Dihydrofolate + NADH + H+ (R00936, EC 1.5.1.3). Catalysed by dihydrofolate reductase: BLM14_05080. Alternatively: Tetrahydrofolate + NADP+ <=> Dihydrofolate + NADPH + H+ (R00939, EC 1.5.1.3). Catalysed by dihydrofolate reductase: BLM14_05080.

Further reactions
- GTP => 2,5-Diamino-6-(5-phospho-D-ribosylamino)pyrimidin-4(3H)-one. GTP + 4 H2O <=> Formate + 2,5-Diamino-6-(5-phospho-D-ribosylamino)pyrimidin-4(3H)-one + 2 Orthophosphate (R00425, EC 3.5.4.25). Catalysed by 3,4-dihydroxy 2-butanone 4-phosphate synthase / GTP cyclohydrolase II: BLM14_13225.
- 7,8-Dihydroneopterin 3'-triphosphate => 6-Pyruvoyltetrahydropterin. 7,8-Dihydroneopterin 3'-triphosphate <=> 6-Pyruvoyltetrahydropterin + Triphosphate (R04286, EC 4.2.3.12). Catalysed by 6-pyruvoyltetrahydropterin/6-carboxytetrahydropterin synthase: BLM14_19290.
- Dihydrofolate <=> Folate. Dihydrofolate + NAD+ <=> Folate + NADH + H+ (R02235, EC 1.5.1.3). Catalysed by dihydrofolate reductase: BLM14_05080.
- Folate => Tetrahydrofolate. Tetrahydrofolate + 2 NAD+ <=> Folate + 2 NADH + 2 H+ (R00937, EC 1.5.1.3). Catalysed by dihydrofolate reductase: BLM14_05080.
- Tetrahydrofolate <=> THF-L-glutamate. ATP + Tetrahydrofolate + L-Glutamate <=> ADP + Orthophosphate + THF-L-glutamate (R00942, EC 6.3.2.17). Catalysed by dihydrofolate synthase / folylpolyglutamate synthase: BLM14_18690.
- Folate => Tetrahydrofolate. Tetrahydrofolate + 2 NADP+ <=> Folate + 2 NADPH + 2 H+ (R00940, EC 1.5.1.3). Catalysed by dihydrofolate reductase: BLM14_05080.
- Dihydrofolate <=> Folate. Dihydrofolate + NADP+ <=> Folate + NADPH + H+ (R02236, EC 1.5.1.3). Catalysed by dihydrofolate reductase: BLM14_05080.
- Tetrahydrobiopterin => 4a-Hydroxytetrahydrobiopterin. L-Phenylalanine + Tetrahydrobiopterin + Oxygen <=> L-Tyrosine + 4a-Hydroxytetrahydrobiopterin (R07211, EC 1.14.16.1). Catalysed by phenylalanine-4-hydroxylase: BLM14_15905.
- 4a-Hydroxytetrahydrobiopterin => Dihydrobiopterin. 4a-Hydroxytetrahydrobiopterin <=> Dihydrobiopterin + H2O (R04734, EC 4.2.1.96). Catalysed by 4a-hydroxytetrahydrobiopterin dehydratase: BLM14_23770.
- 7,8-Dihydrobiopterin => Tetrahydrobiopterin. Tetrahydrobiopterin + NADP+ <=> 7,8-Dihydrobiopterin + NADPH + H+ (R11765, EC 1.5.1.3). Catalysed by dihydrofolate reductase: BLM14_05080.
- Molybdoenzyme molybdenum cofactor => Guanylyl molybdenum cofactor. Molybdoenzyme molybdenum cofactor + GTP <=> Guanylyl molybdenum cofactor + Diphosphate (R11581, EC 2.7.7.77). Catalysed by molybdenum cofactor guanylyltransferase: BLM14_06095.
- Chorismate => 4-Amino-4-deoxychorismate. Chorismate + L-Glutamine <=> 4-Amino-4-deoxychorismate + L-Glutamate (R01716, EC 2.6.1.85). Catalysed by para-aminobenzoate synthetase component II: BLM14_08095; para-aminobenzoate synthetase component I: BLM14_08090.
- 7,8-Dihydromethanopterin => 5,6,7,8-Tetrahydromethanopterin. 5,6,7,8-Tetrahydromethanopterin + NADP+ <=> 7,8-Dihydromethanopterin + H+ + NADPH (R03388, EC 1.5.1.47). Catalysed by dihydromethanopterin reductase: BLM14_22295.
- 5,6,7,8-Tetrahydromethanopterin => Tetrahydrosarcinapterin. ATP + 5,6,7,8-Tetrahydromethanopterin + L-Glutamate <=> ADP + Orthophosphate + Tetrahydrosarcinapterin (R09594, EC 6.3.2.33). Catalysed by tetrahydromethanopterin:alpha-L-glutamate ligase: BLM14_23795.
- 7,8-Dihydromethanopterin => 5,6,7,8-Tetrahydromethanopterin. 5,6,7,8-Tetrahydromethanopterin + Acceptor <=> 7,8-Dihydromethanopterin + Reduced acceptor (R10802, EC 1.5.99.15). Catalysed by dihydromethanopterin reductase (acceptor): BLM14_23830.
- 5-Phospho-alpha-D-ribose 1-diphosphate + 4-Hydroxybenzoate => 4-(beta-D-Ribofuranosyl)phenol 5'-phosphate. 5-Phospho-alpha-D-ribose 1-diphosphate + 4-Hydroxybenzoate <=> 4-(beta-D-Ribofuranosyl)phenol 5'-phosphate + CO2 + Diphosphate (R11102, EC 2.4.2.54). Catalysed by beta-ribofuranosylaminobenzene 5'-phosphate synthase: BLM14_23775.
- THF-polyglutamate <=> THF-polyglutamate. ATP + THF-polyglutamate(n) + L-Glutamate <=> ADP + Orthophosphate + THF-polyglutamate(n+1) (R04241, EC 6.3.2.17). Catalysed by dihydrofolate synthase / folylpolyglutamate synthase: BLM14_18690.

Compounds on the reference map, across all species
GTP; Tetrahydrofolate; 5-Phospho-alpha-D-ribose 1-diphosphate; 4-Hydroxybenzoate; Chorismate; Glycolaldehyde; Dihydrobiopterin; Tetrahydrobiopterin; Dihydrofolate; Folate; 4-Aminobenzoate; Sepiapterin; Dihydropteroate; 5,6,7,8-Tetrahydromethanopterin; 6-(Hydroxymethyl)-7,8-dihydropterin; 2,5-Diamino-6-(5-phospho-D-ribosylamino)pyrimidin-4(3H)-one; Pyrimidodiazepine; 7,8-Dihydrobiopterin; THF-polyglutamate; 6-Pyruvoyltetrahydropterin; 6-Lactoyl-5,6,7,8-tetrahydropterin; 6-Hydroxymethyl-7,8-dihydropterin diphosphate; 7,8-Dihydroneopterin; 7,8-Dihydroneopterin 3'-triphosphate; Formamidopyrimidine nucleoside triphosphate; 2,5-Diaminopyrimidine nucleoside triphosphate; Molybdopterin; Dihydroneopterin phosphate; Neopterin; 7,8-Dihydromethanopterin; 2,5-Diamino-6-(5'-triphosphoryl-3',4'-trihydroxy-2'-oxopentyl)-amino-4-oxopyrimidine; Biopterin; THF-L-glutamate; 4-Amino-4-deoxychorismate; 4a-Hydroxytetrahydrobiopterin; 7-Cyano-7-carbaguanine; 7-Aminomethyl-7-carbaguanine; Molybdoenzyme molybdenum cofactor; Precursor Z; Tetrahydrosarcinapterin; Adenylated molybdopterin; Guanylyl molybdenum cofactor; 6-Carboxy-5,6,7,8-tetrahydropterin; 7-Carboxy-7-carbaguanine; L-threo-Tetrahydrobiopterin; 4-(beta-D-Ribofuranosyl)aniline 5'-phosphate; N-[(7,8-Dihydropterin-6-yl)methyl]-4-(beta-D-ribofuranosyl)aniline 5'-phosphate; 7,8-Dihydroneopterin 2'-phosphate; 7,8-Dihydroneopterin 2',3'-cyclic phosphate; 5,6,7,8-Tetrahydromonapterin; 7,8-Dihydromonapterin; 7,8-Dihydroxanthopterin; 7,8-Dihydromonapterin 3'-triphosphate; 4-(beta-D-Ribofuranosyl)phenol 5'-phosphate; (8S)-3',8-Cyclo-7,8-dihydroguanosine 5'-triphosphate; Cytidylyl molybdenum cofactor; Thio-molybdenum cofactor; 6-(1'-Hydroxy-2'-oxopropyl)-tetrahydropterin

Modules complete in this genome
- Molybdenum cofactor biosynthesis, GTP => molybdenum cofactor (M00880)
- PreQ1 biosynthesis, GTP => 7-Aminomethyl-7-deazaguanine (M00988)

Related pathways
- Purine metabolism; Benzoate degradation; Phenylalanine, tyrosine and tryptophan biosynthesis; One carbon pool by folate; Methane metabolism
